One subsystem of EMBL GEMs Jannaschia seosinensis CECT 7799, a genome-scale metabolic model of Jannaschia seosinensis CECT 7799: 3 reactions and 5 genes.
The model file names no subsystems; reactions are grouped by the subsystem or pathway that their identifiers have in BiGG, VMH, KEGG or MetaCyc, so a group may be only a fragment of its pathway.

- ATP + L-Glutamate + Ammonium → ADP + L-Glutamine + H+ + Phosphate in the cytosol. Glutamine synthetase (EC 6.3.1.2), encoded by WP_055662567.1 or WP_055664118.1.
- 2-Oxoglutarate + L-Glutamine + H+ + Nicotinamide adenine dinucleotide phosphate - reduced → 2 L-Glutamate + Nicotinamide adenine dinucleotide phosphate in the cytosol. Glutamate synthase (NADPH) (EC 1.4.1.13), encoded by WP_055663151.1 and WP_055663153.1.
- L-Glutamate + H2O + Nicotinamide adenine dinucleotide → 2-Oxoglutarate + H+ + Nicotinamide adenine dinucleotide - reduced + Ammonium in the cytosol. Glutamate dehydrogenase  NAD (EC 1.4.1.4), encoded by WP_055664756.1.

Genes: WP_055662567.1, WP_055664118.1, WP_055664756.1, WP_055663151.1, WP_055663153.1

Subsystem: Glutamate metabolism